Organism: Spirodela polyrhiza
Source: MapMan bin assignment (PLAZA 5.0)

Genes assigned to this bin (1):
- Spipo8G0015200

MapMan bin: Lipid metabolism > lipid degradation > sphingolipid degradation > sphingosine kinase
Identifier: 5.7.5.3
Parent bin: Lipid metabolism > lipid degradation > sphingolipid degradation
